5-phospho-alpha-D-ribose 1-diphosphate biosynthesis in Thermoactinomyces mirandus

Class: Metabolic intermediate biosynthesis. Proteins placed by automatic annotation (unreviewed entries).

Sub-pathway: 5-phospho-alpha-D-ribose 1-diphosphate from D-ribose 5-phosphate (route I)
Step 1 of 1: ribose-phosphate diphosphokinase (EC 2.7.6.1). Genes: prs (H2C83_02675, A0A7W1XQ68)
  D-ribose 5-phosphate + ATP = 5-phospho-alpha-D-ribose 1-diphosphate + AMP + H(+) [RHEA:15609]

Not placed at a step:
Member: phosphopentomutase (EC 5.4.2.7). Genes: deoB (H2C83_01155, A0A7W1XQ26)
  2-deoxy-alpha-D-ribose 1-phosphate = 2-deoxy-D-ribose 5-phosphate [RHEA:27658]
  alpha-D-ribose 1-phosphate = D-ribose 5-phosphate [RHEA:18793]
